Organism: Digitaria exilis
Source: MapMan bin assignment (PLAZA 5.0)

Genes assigned to this bin (1):
- Dexi9B01G0016000

MapMan bin: Protein biosynthesis > ribosome biogenesis > large ribosomal subunit (LSU) > LSU processome > pre-60S ribosomal subunit nuclear assembly > PES-BOP1-WDR12 (PeBoW) complex > component PES
Identifier: 17.1.2.2.1.10.1
Parent bin: Protein biosynthesis > ribosome biogenesis > large ribosomal subunit (LSU) > LSU processome > pre-60S ribosomal subunit nuclear assembly > PES-BOP1-WDR12 (PeBoW) complex
